Threonine biosynthesis in Snodgrassella alvi wkB2

Genome GCF_000600005.1 (Betaproteobacteria); 2 of 3 orthologous groups present.

- SrkA, Homoserine kinase (COG2334; EC 2.7.1.39): SALWKB2_RS00335 (WP_025329717.1, 306 aa)
- ThrC, Threonine synthase (COG0498; EC 4.2.3.1): SALWKB2_RS04035 (WP_025330399.1, 471 aa)
Not found in this genome: ThrB (COG0083)
